Regulon: PK13330.1 targets (part 1 of 2)
Species: Cannabis sativa
Database: PlantRegMap
Method: promoter scan with the factor's binding motif, no further support

Genes with the motif in their promoter (3460):
PK00006.1_2, PK00032.2_2, PK00048.1_4, PK00048.2, PK00048.3, PK00079.1, PK00079.2, PK00080.1_3, PK00102.1, PK00102.2, PK00102.3, PK00110.1, PK00130.1, PK00130.1_3, PK00131.1_2, PK00133.1, PK00133.1_2, PK00148.1, PK00202.7_2, PK00219.1, PK00225.1, PK00236.1_6, PK00237.1, PK00258.1, PK00260.1_154,
PK00261.2_2, PK00275.3, PK00275.3_2, PK00275.4_2, PK00280.2_2, PK00281.1_3, PK00287.2, PK00300.1_3, PK00300.1_6, PK00301.1, PK00303.1_2, PK00309.1, PK00309.1_2, PK00318.1, PK00327.2, PK00334.1_3, PK00368.1_2, PK00368.1_3, PK00376.2, PK00382.1_3, PK00412.1, PK00423.2, PK00446.1_5, PK00449.1_2, PK00449.3,
PK00456.2, PK00463.1, PK00463.1_2, PK00478.1_3, PK00490.1_17, PK00495.1, PK00502.1, PK00502.2, PK00534.1_2, PK00534.3, PK00534.4, PK00552.1, PK00552.1_2, PK00552.2, PK00572.1_2, PK00580.1, PK00592.1_3, PK00598.1, PK00599.2_2, PK00599.2_3, PK00624.3, PK00629.2, PK00629.2_2, PK00637.1_2, PK00648.1_3,
PK00648.1_4, PK00652.1, PK00684.1, PK00692.1, PK00698.1, PK00698.1_2, PK00704.1, PK00707.1, PK00713.2, PK00713.2_2, PK00736.1, PK00736.1_2, PK00736.2_2, PK00736.2_3, PK00736.3, PK00736.3_2, PK00757.1_2, PK00757.2_2, PK00761.1, PK00761.1_2, PK00775.1, PK00784.2, PK00797.1, PK00797.1_3, PK00801.1_2,
PK00801.1_3, PK00803.1, PK00817.1, PK00840.1, PK00841.1, PK00841.1_2, PK00869.2, PK00876.2, PK00876.2_2, PK00877.2, PK00877.2_2, PK00885.3, PK00902.2_2, PK00902.2_3, PK00919.1, PK00921.2, PK00932.2, PK00945.1, PK00945.1_2, PK00947.1_2, PK00960.1, PK00976.1, PK00983.3, PK00984.1_2, PK00984.2,
PK01010.1_2, PK01015.1_2, PK01023.14_118, PK01023.14_18, PK01029.1, PK01037.1, PK01037.2, PK01038.7_6, PK01040.1, PK01040.1_2, PK01044.1_2, PK01045.4, PK01046.2, PK01049.1_4, PK01071.1, PK01103.1, PK01106.1_2, PK01114.1, PK01127.1_2, PK01137.1, PK01146.3, PK01146.3_2, PK01146.6_2, PK01146.6_3, PK01169.1,
PK01169.1_2, PK01190.4, PK01217.1, PK01224.1, PK01228.7, PK01228.7_2, PK01242.1, PK01247.1_4, PK01247.2_4, PK01247.3_3, PK01262.2_2, PK01269.4, PK01269.4_2, PK01269.5, PK01269.6, PK01295.1_3, PK01305.1_2, PK01311.1_2, PK01311.1_3, PK01324.3, PK01337.1, PK01337.1_2, PK01350.1, PK01358.1_2, PK01377.2_6,
PK01377.2_8, PK01387.1, PK01398.1, PK01401.2, PK01413.2_2, PK01413.2_3, PK01425.1, PK01429.1_2, PK01429.3, PK01433.2, PK01433.2_2, PK01487.1_314, PK01494.1, PK01494.1_2, PK01507.1, PK01508.1, PK01510.1, PK01520.1_3, PK01527.2, PK01535.1_5, PK01535.1_6, PK01551.1, PK01566.1, PK01588.1, PK01594.1,
PK01594.2, PK01599.1, PK01622.1, PK01622.1_2, PK01622.1_3, PK01638.1, PK01642.1, PK01642.1_3, PK01655.1_2, PK01656.2_3, PK01660.3, PK01661.1, PK01661.1_3, PK01682.2, PK01684.2, PK01692.10, PK01692.2_4, PK01692.9, PK01693.1, PK01693.1_2, PK01701.1, PK01719.1_4, PK01730.1_2, PK01733.3, PK01733.3_3,
PK01733.4, PK01733.4_3, PK01734.1, PK01734.1_2, PK01744.1, PK01744.2, PK01751.1, PK01751.1_2, PK01759.1, PK01759.1_2, PK01762.1, PK01776.1_2, PK01778.1, PK01800.1, PK01800.1_2, PK01810.1, PK01812.1, PK01873.1_2, PK01873.3, PK01887.2, PK01897.1, PK01915.3, PK01915.3_2, PK01915.3_3, PK01924.1,
PK01946.1_2, PK01960.1_2, PK01960.1_3, PK01960.2_2, PK01960.2_3, PK01969.1_2, PK01969.1_3, PK01969.2, PK01969.2_2, PK01970.1_29, PK01972.4_3, PK01972.4_4, PK01973.1, PK01973.1_2, PK01981.2, PK02009.1_2, PK02021.1, PK02035.1_5, PK02052.2_3, PK02052.5, PK02052.8, PK02052.8_2, PK02060.1, PK02074.1, PK02077.1,
PK02082.1, PK02083.1, PK02083.1_2, PK02083.2, PK02083.2_2, PK02083.3, PK02083.3_2, PK02083.4, PK02083.4_2, PK02084.1, PK02094.1_3, PK02097.1, PK02097.2, PK02106.1_2, PK02120.1, PK02132.1, PK02140.1_2, PK02143.1, PK02151.1_2, PK02151.2, PK02151.2_2, PK02151.3, PK02151.3_2, PK02152.1, PK02152.1_2,
PK02161.1, PK02161.1_2, PK02168.1_2, PK02169.2, PK02172.1_2, PK02172.1_3, PK02179.1, PK02179.2, PK02182.1, PK02186.1, PK02200.1, PK02262.1_2, PK02265.1_2, PK02265.1_4, PK02267.1, PK02267.1_5, PK02272.1, PK02284.2, PK02286.1_2, PK02286.1_3, PK02288.2, PK02291.1, PK02293.1, PK02293.2, PK02293.2_4,
PK02296.3, PK02296.3_2, PK02304.1_3, PK02318.1_2, PK02318.1_3, PK02329.1_11, PK02329.1_5, PK02351.2, PK02358.1, PK02376.1, PK02407.1_2, PK02424.1, PK02424.1_3, PK02452.1, PK02456.1, PK02461.2, PK02464.1_3, PK02464.1_4, PK02472.1, PK02479.1, PK02487.1_3, PK02487.2, PK02490.1, PK02497.2_2, PK02502.2,
PK02502.2_2, PK02509.1_3, PK02512.1, PK02534.1, PK02534.1_3, PK02535.4, PK02542.1_2, PK02546.1, PK02546.2, PK02576.1, PK02576.1_2, PK02576.1_3, PK02577.1, PK02578.2, PK02583.1, PK02583.1_2, PK02602.1, PK02603.1, PK02603.1_2, PK02607.1, PK02611.2_4, PK02631.1, PK02634.1, PK02634.1_2, PK02641.1_2,
PK02657.2, PK02663.1, PK02672.1_2, PK02677.1_28, PK02677.1_37, PK02677.1_69, PK02677.2_32, PK02677.2_43, PK02677.2_84, PK02691.4, PK02691.5, PK02715.1, PK02718.1_2, PK02718.1_3, PK02733.1, PK02733.1_3, PK02733.2, PK02733.3, PK02743.2, PK02751.1_2, PK02768.1_3, PK02777.1, PK02782.1_2, PK02789.1_3, PK02793.1,
PK02793.1_2, PK02793.1_3, PK02802.2_2, PK02802.3_2, PK02821.1, PK02823.2, PK02823.2_2, PK02826.2, PK02837.1_3, PK02847.1, PK02847.1_2, PK02872.2, PK02872.2_2, PK02890.1, PK02890.1_2, PK02897.1_3, PK02897.2_2, PK02898.8_2, PK02899.2, PK02903.1_3, PK02903.1_4, PK02913.2, PK02913.2_2, PK02913.3, PK02913.3_2,
PK02928.1, PK02943.1_2, PK02945.1, PK02957.1_2, PK02957.1_4, PK02957.1_6, PK02957.1_7, PK02957.1_8, PK02957.1_9, PK02960.1, PK02968.2, PK02978.1_3, PK02978.2, PK02981.2, PK02985.1_7, PK02986.1_2, PK02986.2_2, PK02986.3_2, PK02987.2_226, PK02987.2_238, PK02987.2_46, PK02987.4_156, PK02987.4_267, PK02987.4_279, PK02987.4_55,
PK02997.1_4, PK02998.2, PK02998.2_2, PK02998.2_3, PK03035.1, PK03035.2, PK03044.1, PK03044.2, PK03044.2_2, PK03045.2_3, PK03054.1, PK03054.1_2, PK03086.1, PK03089.1, PK03098.1_4, PK03100.2_3, PK03100.2_6, PK03104.1, PK03104.1_2, PK03104.1_3, PK03112.2_2, PK03113.1, PK03113.1_2, PK03114.1_3, PK03125.1,
PK03132.1_2, PK03144.1, PK03144.2, PK03149.1_2, PK03171.1, PK03171.2, PK03171.2_2, PK03191.1, PK03191.1_2, PK03209.3, PK03209.3_2, PK03209.3_3, PK03227.1, PK03235.1_3, PK03235.1_4, PK03242.1_5, PK03242.3, PK03242.3_2, PK03243.1, PK03261.1_2, PK03261.1_3, PK03261.1_4, PK03261.2, PK03261.2_2, PK03261.2_3,
PK03265.1, PK03279.2_3, PK03301.1, PK03307.2, PK03307.2_6, PK03307.2_7, PK03317.1_12, PK03327.2, PK03330.1, PK03330.1_2, PK03330.2, PK03330.2_2, PK03331.2, PK03339.2, PK03362.1_2, PK03374.5, PK03374.6, PK03376.2, PK03388.2, PK03390.1, PK03405.1, PK03405.1_2, PK03407.1, PK03407.1_2, PK03412.1,
PK03418.1, PK03421.1, PK03431.1_2, PK03433.3, PK03454.1_4, PK03454.3_3, PK03478.1_2, PK03478.3, PK03487.1, PK03487.1_2, PK03487.2, PK03487.2_2, PK03492.2_2, PK03494.1_2, PK03494.1_3, PK03494.3_2, PK03494.3_3, PK03496.2_2, PK03514.1_2, PK03521.1, PK03525.1_2, PK03542.1, PK03560.1, PK03600.1, PK03600.1_2,
PK03600.2, PK03606.1, PK03609.1, PK03609.2, PK03609.3_2, PK03614.2, PK03618.2, PK03634.2, PK03634.2_2, PK03635.1, PK03643.1, PK03643.2, PK03650.1, PK03654.1, PK03654.1_2, PK03655.1_2, PK03655.2_2, PK03656.1, PK03656.1_2, PK03657.1_3, PK03665.1_3, PK03666.2_2, PK03673.1_3, PK03685.2, PK03699.2,
PK03707.3, PK03726.1_2, PK03744.2, PK03744.2_2, PK03744.4, PK03744.4_2, PK03748.2, PK03800.2, PK03829.1, PK03849.1_2, PK03849.3_2, PK03862.1_4, PK03862.3, PK03869.1, PK03869.2, PK03872.1_3, PK03874.1, PK03879.1, PK03879.1_2, PK03898.1, PK03920.1, PK03929.1, PK03945.2, PK03952.1, PK03956.1_2,
PK03968.1, PK03968.2, PK03978.1_3, PK03978.1_7, PK03988.1_5, PK03991.1_4, PK04002.1_3, PK04002.2, PK04005.1, PK04023.1, PK04057.2, PK04057.2_2, PK04061.1_3, PK04061.1_5, PK04061.2_2, PK04061.2_4, PK04088.1_2, PK04088.2_2, PK04091.1_2, PK04091.1_3, PK04100.1_5, PK04111.2, PK04111.2_2, PK04116.1, PK04117.1,
PK04117.1_2, PK04117.2_2, PK04117.2_4, PK04153.1, PK04153.2, PK04153.3, PK04158.1, PK04158.2, PK04158.2_2, PK04161.1, PK04161.1_2, PK04161.2, PK04161.2_2, PK04162.1_2, PK04162.1_3, PK04169.3_2, PK04227.1_3, PK04242.1_3, PK04242.2_2, PK04246.1, PK04246.1_2, PK04256.2_2, PK04265.1_2, PK04265.2_2, PK04273.1_4,
PK04273.1_5, PK04273.2, PK04276.1, PK04292.1, PK04292.2, PK04300.1_3, PK04305.1, PK04305.1_2, PK04329.1, PK04331.1, PK04334.1, PK04336.2, PK04341.1_5, PK04348.1_2, PK04363.1, PK04373.2, PK04374.3, PK04384.2, PK04390.1, PK04397.1, PK04397.1_2, PK04403.1, PK04403.2_2, PK04415.1_3, PK04415.1_5,
PK04415.2, PK04415.2_2, PK04415.2_3, PK04417.2, PK04417.2_2, PK04417.3, PK04417.3_2, PK04430.1_4, PK04432.1, PK04432.1_2, PK04437.1_22, PK04440.3, PK04448.2, PK04454.1_4, PK04458.1_2, PK04460.1, PK04460.2, PK04462.1_2, PK04477.1_2, PK04479.1_4, PK04492.1_3, PK04492.3, PK04499.1, PK04499.1_2, PK04499.1_3,
PK04502.1_2, PK04502.2, PK04502.2_2, PK04512.1_2, PK04517.1, PK04528.1, PK04528.2, PK04553.1_2, PK04553.2_2, PK04558.1, PK04568.1_3, PK04568.1_5, PK04568.1_6, PK04585.1_2, PK04592.1, PK04592.2, PK04603.1, PK04603.1_2, PK04604.1, PK04613.1, PK04659.1_5, PK04659.1_6, PK04660.2, PK04662.1, PK04674.1,
PK04718.2, PK04731.1_2, PK04738.2, PK04742.2_6, PK04744.1, PK04757.1, PK04774.1, PK04775.1, PK04776.1, PK04776.1_2, PK04796.1, PK04812.1, PK04812.1_2, PK04816.1, PK04816.1_2, PK04819.1_3, PK04819.2_3, PK04837.1, PK04837.1_2, PK04840.1, PK04849.1, PK04850.1, PK04850.2, PK04861.1_7, PK04867.2,
PK04874.1, PK04890.2_2, PK04896.1, PK04899.2_2, PK04903.1, PK04912.1_3, PK04919.1, PK04919.1_4, PK04933.1, PK04958.1, PK04958.1_2, PK04960.1, PK04960.1_2, PK04983.1, PK05014.1_3, PK05014.1_4, PK05017.2, PK05017.2_2, PK05021.1, PK05055.1, PK05075.1_3, PK05090.1, PK05090.2, PK05097.1, PK05101.2,
PK05101.2_2, PK05101.2_3, PK05106.1_3, PK05113.1, PK05117.2, PK05117.2_2, PK05128.1, PK05128.1_3, PK05128.2, PK05128.2_2, PK05145.1, PK05145.1_2, PK05153.1, PK05153.1_2, PK05166.1, PK05172.2, PK05172.2_2, PK05172.3, PK05172.4, PK05172.5, PK05172.5_2, PK05178.1, PK05181.1, PK05185.1, PK05192.1,
PK05192.2, PK05198.1, PK05210.2, PK05210.2_2, PK05249.3, PK05270.1, PK05270.1_2, PK05271.1, PK05278.1, PK05278.1_2, PK05303.5, PK05303.7, PK05309.1_3, PK05339.3, PK05344.1, PK05356.1, PK05381.1_4, PK05385.4_2, PK05408.1_2, PK05413.1, PK05423.2, PK05423.3, PK05423.3_2, PK05445.1, PK05445.1_2,
PK05460.1, PK05476.3, PK05480.1, PK05486.1, PK05499.1_2, PK05499.1_3, PK05519.1, PK05526.1_2, PK05526.1_4, PK05526.2_2, PK05526.2_4, PK05533.8, PK05533.9, PK05544.1, PK05548.2, PK05572.6, PK05598.2, PK05598.2_2, PK05643.1_2, PK05648.1, PK05701.1, PK05701.1_2, PK05703.1, PK05707.1_4, PK05707.2_5,
PK05724.1_2, PK05747.1_3, PK05750.1_2, PK05752.2, PK05752.2_2, PK05757.1, PK05767.1, PK05773.1_2, PK05773.1_3, PK05781.1_2, PK05781.1_4, PK05781.2, PK05784.5, PK05784.6, PK05796.1, PK05814.1, PK05814.1_2, PK05814.2, PK05814.2_2, PK05832.1, PK05832.1_2, PK05843.1_4, PK05843.4_2, PK05843.4_3, PK05866.2_2,
PK05871.1_2, PK05871.2, PK05880.1, PK05880.1_2, PK05908.1, PK05912.1_4, PK05912.1_6, PK05912.3, PK05941.1, PK05969.2, PK05982.1, PK05989.2, PK05989.2_2, PK05998.3, PK06013.2, PK06013.2_2, PK06026.1, PK06026.1_2, PK06049.1, PK06049.1_2, PK06080.1_2, PK06093.1, PK06097.1, PK06113.1, PK06122.1,
PK06129.4_2, PK06129.4_3, PK06134.1_2, PK06134.1_3, PK06147.1, PK06147.2_2, PK06153.2, PK06180.2, PK06180.2_2, PK06188.1_2, PK06188.1_3, PK06208.1_2, PK06211.1_2, PK06211.2_2, PK06216.1_2, PK06216.1_3, PK06255.1, PK06261.1_2, PK06272.1, PK06284.1, PK06284.1_3, PK06284.1_4, PK06284.2, PK06284.2_2, PK06288.1,
PK06290.1, PK06290.1_2, PK06290.2, PK06301.1, PK06316.1, PK06316.2, PK06364.2_4, PK06365.1, PK06365.2, PK06366.1, PK06374.1, PK06378.1, PK06389.1, PK06390.1_3, PK06426.1, PK06486.1, PK06486.1_2, PK06498.1, PK06512.1_2, PK06518.1_2, PK06521.1_2, PK06521.2, PK06523.2, PK06535.1, PK06535.1_2,
PK06541.1_3, PK06544.1, PK06545.1, PK06546.1, PK06554.1_2, PK06554.1_3, PK06555.1, PK06579.1_2, PK06585.1_2, PK06588.2, PK06600.1, PK06605.1, PK06605.1_2, PK06605.1_3, PK06607.1_2, PK06607.2, PK06612.1, PK06612.2_3, PK06612.2_4, PK06612.3_3, PK06612.3_4, PK06614.4_145, PK06614.4_175, PK06614.4_186, PK06614.4_196,
PK06633.1, PK06648.1, PK06659.1, PK06659.1_2, PK06661.1_2, PK06661.1_3, PK06679.1, PK06686.1, PK06686.1_2, PK06693.1, PK06710.2, PK06719.1, PK06722.1, PK06749.1, PK06770.2, PK06772.1_4, PK06787.1, PK06792.1, PK06792.1_2, PK06792.2, PK06796.3, PK06844.1, PK06904.2_3, PK06908.1, PK06916.1,
PK06917.1, PK06929.3, PK06930.1_2, PK06930.2_2, PK06957.1, PK06957.2, PK06957.2_2, PK06968.1_3, PK06971.1_2, PK06984.1, PK06990.1, PK06995.1_2, PK06995.2, PK06995.4, PK07024.1, PK07029.1, PK07029.1_2, PK07032.1_4, PK07050.1, PK07069.1, PK07069.1_2, PK07075.1, PK07091.1, PK07091.1_2, PK07091.2,
PK07091.2_2, PK07101.2, PK07101.2_2, PK07105.1_3, PK07119.1_2, PK07128.1_6, PK07129.1_3, PK07139.1, PK07139.2, PK07151.1, PK07190.1, PK07207.1, PK07207.1_2, PK07224.1, PK07224.1_2, PK07255.1, PK07255.1_3, PK07262.1, PK07262.1_2, PK07269.2, PK07286.1, PK07286.2, PK07296.1, PK07305.1, PK07305.1_2,
PK07314.1_3, PK07317.2, PK07317.2_2, PK07330.2, PK07330.3, PK07341.1_2, PK07348.1, PK07350.1_5, PK07350.2, PK07353.1, PK07353.2_3, PK07354.1, PK07354.2, PK07357.1, PK07378.1, PK07378.1_3, PK07378.2_2, PK07384.1_2, PK07391.1_3, PK07395.1, PK07395.1_2, PK07410.1, PK07415.1, PK07426.1_3, PK07426.1_4,
PK07438.1_2, PK07447.1_2, PK07451.1, PK07451.2, PK07494.1, PK07499.1, PK07499.1_3, PK07509.1, PK07515.1_3, PK07519.1_3, PK07532.1_3, PK07532.1_4, PK07543.1_2, PK07558.1_2, PK07585.1, PK07597.1_2, PK07597.2_2, PK07609.1, PK07611.1, PK07611.1_2, PK07670.1, PK07690.1_3, PK07704.1_2, PK07708.1, PK07708.1_2,
PK07709.4, PK07714.1, PK07718.1, PK07728.1, PK07728.1_2, PK07738.1, PK07740.3_3, PK07740.4_3, PK07760.1, PK07760.1_2, PK07774.1, PK07777.1_2, PK07790.2, PK07830.1, PK07869.1, PK07916.1, PK07938.5, PK07938.5_2, PK07938.5_3, PK07946.2, PK07949.1_2, PK07950.1_4, PK07950.1_5, PK07950.2, PK07950.2_2,
PK07955.1, PK07955.1_2, PK07958.1, PK07978.3, PK07978.3_2, PK07979.1_2, PK07979.1_4, PK07994.1, PK08014.1, PK08027.1_2, PK08027.1_3, PK08027.3_2, PK08027.3_3, PK08052.1_2, PK08059.1_2, PK08066.1_4, PK08090.1, PK08096.1, PK08101.2_2, PK08115.1, PK08115.1_2, PK08115.2, PK08119.1, PK08138.1, PK08145.2,
PK08151.1_6, PK08153.2_2, PK08156.1, PK08162.1_2, PK08179.1, PK08188.1, PK08188.1_3, PK08188.1_5, PK08189.1, PK08189.1_2, PK08191.1, PK08197.2, PK08198.1, PK08201.1, PK08201.1_2, PK08228.1_2, PK08245.1, PK08245.3_2, PK08245.4_2, PK08253.1, PK08253.1_2, PK08253.2, PK08253.2_2, PK08270.1, PK08272.1,
PK08272.1_2, PK08273.1, PK08280.2, PK08282.2_2, PK08334.1_2, PK08370.1, PK08422.1, PK08422.1_2, PK08424.1_3, PK08424.2_3, PK08444.3, PK08470.1, PK08477.1, PK08516.1, PK08541.1, PK08549.1_4, PK08552.2, PK08554.1, PK08559.2, PK08596.1, PK08596.1_2, PK08603.2_10, PK08605.1_2, PK08613.1, PK08629.1_2,
PK08635.1_2, PK08635.1_3, PK08635.1_4, PK08654.1_4, PK08656.1, PK08656.1_2, PK08671.3, PK08732.2, PK08742.1, PK08756.1_2, PK08768.1, PK08769.1_2, PK08781.1, PK08781.1_4, PK08781.1_6, PK08805.1, PK08805.1_2, PK08814.1_2, PK08862.1_2, PK08862.1_3, PK08897.1, PK08897.1_2, PK08904.1, PK08932.1, PK08932.1_2,
PK08935.1_2, PK08935.3, PK08935.3_2, PK08935.4, PK08937.1_2, PK08940.1, PK08945.1, PK08974.3, PK08984.1, PK08986.1, PK08993.3, PK09004.1, PK09004.2, PK09043.1, PK09043.1_2, PK09050.1_2, PK09051.1_4, PK09054.1, PK09067.1, PK09067.1_2, PK09072.1, PK09072.1_2, PK09074.2, PK09093.3_2, PK09107.2,
PK09170.1, PK09180.1, PK09189.1, PK09193.1, PK09200.1, PK09209.1, PK09223.1, PK09224.1, PK09231.1, PK09237.1, PK09238.1, PK09241.1, PK09248.1_5, PK09254.1, PK09266.1_4, PK09275.2, PK09275.2_2, PK09305.1_3, PK09310.1, PK09319.1_3, PK09319.1_4, PK09319.2, PK09324.1_2, PK09324.1_3, PK09330.1,
PK09335.1, PK09335.1_3, PK09370.1, PK09389.1_2, PK09389.2, PK09393.1, PK09393.1_2, PK09400.1, PK09408.1_4, PK09408.1_5, PK09408.2_3, PK09408.3_2, PK09408.3_3, PK09408.4_3, PK09408.4_6, PK09422.1, PK09425.1_2, PK09441.1, PK09441.1_2, PK09446.1_8, PK09454.1, PK09454.1_2, PK09457.2, PK09473.1, PK09494.1,
PK09494.1_2, PK09506.1_4, PK09506.2_4, PK09511.1, PK09513.1_2, PK09518.1, PK09532.1, PK09541.1, PK09541.1_2, PK09555.1, PK09564.2, PK09566.1, PK09574.3, PK09585.1, PK09588.1_2, PK09589.1_2, PK09590.1, PK09617.1, PK09620.1, PK09620.1_2, PK09620.1_3, PK09631.1, PK09664.2, PK09665.1, PK09666.1,
PK09684.1, PK09692.2, PK09702.1, PK09708.1, PK09709.1, PK09726.1_2, PK09726.1_3, PK09727.1, PK09727.1_2, PK09745.2, PK09765.1, PK09765.1_2, PK09765.1_3, PK09765.2, PK09773.1, PK09773.1_2, PK09773.1_3, PK09774.1, PK09783.1, PK09783.1_4, PK09790.1_2, PK09790.1_3, PK09805.1, PK09825.1, PK09826.1,
PK09826.2, PK09828.1, PK09836.1_2, PK09845.1_3, PK09845.1_6, PK09845.2_2, PK09845.2_3, PK09848.1, PK09875.1, PK09875.3, PK09877.1_2, PK09886.1, PK09896.1_2, PK09901.1, PK09901.1_2, PK09939.1_5, PK09942.1, PK09946.1, PK09946.1_2, PK09948.1, PK09948.3, PK09965.1, PK09992.1, PK09998.1, PK09998.1_4,
PK10032.1, PK10056.1, PK10067.1, PK10068.1, PK10068.2, PK10073.17, PK10080.2, PK10080.2_2, PK10080.2_3, PK10092.1, PK10098.1, PK10098.1_4, PK10101.1, PK10122.2_3, PK10122.4_4, PK10133.1, PK10150.1_4, PK10153.1, PK10165.1, PK10167.1_5, PK10213.1, PK10213.2, PK10227.1, PK10238.1_4, PK10242.2,
PK10249.1, PK10253.1, PK10255.4, PK10271.1_3, PK10271.2_2, PK10271.2_3, PK10276.1, PK10276.1_2, PK10276.1_3, PK10282.1_2, PK10293.1, PK10300.6, PK10300.6_3, PK10315.1, PK10319.1_2, PK10319.1_3, PK10329.1, PK10329.1_2, PK10332.1, PK10341.1_2, PK10348.1, PK10377.2_3, PK10377.2_4, PK10377.3_2, PK10377.3_3,
PK10382.1, PK10405.2, PK10407.1, PK10407.1_2, PK10418.2, PK10433.2, PK10433.2_2, PK10433.5, PK10433.5_2, PK10433.5_3, PK10447.1_3, PK10449.1, PK10465.1, PK10465.2, PK10468.1, PK10468.1_2, PK10471.1_2, PK10472.1, PK10472.1_2, PK10473.1, PK10473.2, PK10486.1, PK10486.1_2, PK10505.1_4, PK10525.1,
PK10541.1, PK10556.3, PK10561.1, PK10584.2, PK10598.1, PK10598.1_2, PK10612.1_2, PK10612.1_3, PK10617.1, PK10617.1_2, PK10620.2_2, PK10620.7_2, PK10623.1, PK10632.1, PK10632.1_2, PK10655.1, PK10657.1, PK10657.1_2, PK10676.2_2, PK10676.2_3, PK10676.2_4, PK10691.1, PK10702.1_3, PK10705.1, PK10712.4_2,
PK10746.3, PK10755.1, PK10784.1, PK10784.2, PK10821.1, PK10821.1_3, PK10836.8_3, PK10839.1, PK10855.1_2, PK10855.1_5, PK10865.2, PK10877.1, PK10877.1_2, PK10877.2, PK10877.2_2, PK10882.1, PK10892.1, PK10902.1, PK10913.1, PK10917.1, PK10941.1_3, PK10944.2, PK10944.2_2, PK10953.3, PK10953.3_2,
PK10953.4, PK10953.4_2, PK10964.1, PK10973.1, PK10973.1_2, PK10977.2, PK10982.1, PK10983.5_6, PK10986.1_2, PK10987.1_3, PK10993.1_2, PK10994.1, PK10997.3, PK11003.1, PK11003.1_2, PK11003.1_3, PK11018.1_11, PK11018.1_63, PK11018.3, PK11022.1_2, PK11025.1, PK11056.1, PK11056.3, PK11107.1, PK11107.1_2,
PK11109.1_2, PK11131.1, PK11175.1, PK11176.6, PK11181.1_2, PK11181.1_3, PK11209.1, PK11240.2, PK11240.4, PK11254.1, PK11254.1_2, PK11257.1, PK11260.1, PK11261.1_2, PK11261.3_2, PK11261.6, PK11261.6_2, PK11279.1_3, PK11279.2_2, PK11280.1, PK11309.1_2, PK11312.1_2, PK11314.1, PK11320.1, PK11332.1,
PK11332.1_2, PK11340.1, PK11340.2, PK11352.1, PK11366.1, PK11368.1, PK11368.1_2, PK11371.1, PK11371.1_2, PK11402.1_2, PK11405.1, PK11420.2, PK11420.2_2, PK11420.3, PK11423.1, PK11446.1_3, PK11452.2, PK11456.1_3, PK11470.2_2, PK11472.1_4, PK11472.2_4, PK11483.1_3, PK11492.1, PK11502.2, PK11503.1,
PK11504.1, PK11505.1, PK11505.1_2, PK11507.1, PK11507.1_3, PK11513.1_2, PK11529.1, PK11545.1, PK11555.2, PK11591.1, PK11591.1_3, PK11597.1_2, PK11597.1_3, PK11603.1_2, PK11615.1_2, PK11631.1, PK11631.1_2, PK11645.1, PK11669.1_2, PK11684.3, PK11735.1_3, PK11737.1, PK11751.1, PK11751.1_2, PK11764.1_2,
PK11771.2_3, PK11794.1, PK11816.1, PK11816.1_2, PK11821.1_2, PK11825.1, PK11825.1_2, PK11831.2, PK11834.1_2, PK11855.1, PK11871.1, PK11871.1_2, PK11896.1, PK11897.1, PK11897.1_2, PK11908.2_3, PK11908.3, PK11908.3_2, PK11908.3_3, PK11915.1, PK11927.1_2, PK11929.2, PK11930.1, PK11930.2, PK11931.1_2,
PK11931.2_2, PK11952.1, PK11968.1, PK11975.1, PK11980.1_9, PK12000.1, PK12000.1_2, PK12001.1_3, PK12020.1_5, PK12035.1, PK12035.3, PK12041.1, PK12067.1, PK12090.1, PK12090.1_2, PK12093.1_2, PK12105.1, PK12105.1_2, PK12123.3, PK12127.1, PK12131.4, PK12131.4_2, PK12140.1, PK12140.1_3, PK12140.1_4,
PK12143.1, PK12155.1_2, PK12195.1_2, PK12210.1, PK12210.1_2, PK12210.1_3, PK12244.1, PK12244.1_2, PK12268.1_2, PK12278.1, PK12304.1_2, PK12308.3_2, PK12308.4_3, PK12321.1_2, PK12342.1_2, PK12407.1, PK12419.1, PK12427.1_5, PK12427.1_6, PK12435.2_2, PK12453.1_2, PK12453.1_3, PK12454.1, PK12456.1, PK12456.2,
PK12457.2, PK12457.3, PK12485.1_2, PK12508.1, PK12514.1, PK12525.1_2, PK12525.2_2, PK12530.1, PK12552.1_2, PK12554.2, PK12600.1, PK12616.1, PK12617.1, PK12625.1, PK12651.1, PK12651.1_2, PK12651.1_3, PK12663.1, PK12663.2, PK12676.1_3, PK12676.2_3, PK12686.1, PK12691.1, PK12718.1, PK12719.1,
PK12727.1_3, PK12746.1_2, PK12748.1_2, PK12748.1_3, PK12751.1, PK12754.1, PK12769.2_2, PK12788.1, PK12849.1, PK12849.1_2, PK12849.1_3, PK12849.3, PK12856.1, PK12856.1_2, PK12857.1, PK12868.1, PK12903.1, PK12903.1_2, PK12912.4, PK12924.1, PK12927.1, PK12927.1_2, PK12927.1_3, PK12927.1_4, PK12959.1,
PK12959.1_2, PK12961.1, PK12972.1_3, PK12977.1, PK12983.1, PK12987.1, PK12987.1_2, PK13004.1, PK13004.1_3, PK13024.1, PK13025.1, PK13041.1_3, PK13062.1, PK13062.1_2, PK13065.1, PK13066.1, PK13075.1, PK13075.1_2, PK13083.1, PK13085.1, PK13089.1, PK13116.1, PK13116.1_2, PK13116.1_3, PK13119.1
